RrC3755_p1 targets (part 1 of 3)
Raphanus raphanistrum, PlantRegMap

Method: promoter scan with the factor's binding motif, no further support

Genes with the motif in their promoter (6544):
RrC2894_p2 RrC21538_p1 RrC12020_p2 RrC1520_p1 RrC33962_p1 RrC29259_p1 RrC10563_p1 RrC5383_p1 RrC1279_p2 RrC13488_p1 RrC10_p10 RrC1718_p1 RrC22797_p1 RrC5223_p1 RrC3994_p3 RrC14437_p2 RrC102_p4 RrC21409_p1 RrC15994_p1 RrC1839_p3 RrC4824_p3 RrC18196_p1 RrC2694_p1 RrC8432_p1 RrC10522_p1
RrC9379_p1 RrC16671_p1 RrC870_p3 RrC7346_p2 RrC7097_p2 RrC419_p4 RrC2657_p1 RrC2371_p3 RrC2852_p1 RrC9768_p1 RrC3349_p3 RrC2697_p5 RrC7022_p1 RrC11089_p3 RrC201_p7 RrC11592_p2 RrC5588_p2 RrC843_p5 RrC519_p6 RrC13_p1 RrC1208_p2 RrC4483_p4 RrC182_p2 RrC968_p4 RrC19406_p1
RrC198_p6 RrC3084_p1 RrC272_p7 RrC2622_p1 RrC2312_p1 RrC21754_p1 RrC9517_p3 RrC924_p3 RrC30610_p1 RrC892_p1 RrC14460_p1 RrC677_p3 RrC917_p3 RrC264_p7 RrC10490_p2 RrC4973_p2 RrC5809_p1 RrC317_p2 RrC16127_p1 RrC905_p6 RrC5085_p1 RrC14123_p1 RrC2744_p1 RrC11388_p2 RrC72_p9
RrC3072_p2 RrC37625_p1 RrC1479_p2 RrC2356_p2 RrC11444_p1 RrC21817_p1 RrC2177_p2 RrC3567_p3 RrC7892_p2 RrC18412_p1 RrC3814_p4 RrC11881_p1 RrC1665_p2 RrC4119_p2 RrC812_p2 RrC95_p3 RrC3639_p2 RrC857_p5 RrC27687_p1 RrC9035_p1 RrC4413_p1 RrC10474_p1 RrC23439_p2 RrC1342_p6 RrC19621_p2
RrC249_p3 RrC2810_p1 RrC4475_p3 RrC475_p2 RrC742_p7 RrC23_p2 RrC1620_p4 RrC516_p3 RrC4126_p5 RrC324_p4 RrC9171_p2 RrC579_p1 RrC3523_p4 RrC407_p3 RrC2727_p1 RrC45_p2 RrC1753_p1 RrC1634_p5 RrC5876_p3 RrC5320_p2 RrC2086_p3 RrC15004_p1 RrC541_p5 RrC390_p7 RrC7838_p1
RrC3381_p2 RrC2260_p2 RrC269_p4 RrC29376_p1 RrC1823_p3 RrC4065_p1 RrC4333_p2 RrC1358_p3 RrC15320_p1 RrC16906_p1 RrC6429_p1 RrC1843_p3 RrC585_p3 RrC4755_p1 RrC14197_p1 RrC12874_p1 RrC2295_p1 RrC148_p4 RrC696_p5 RrC10366_p1 RrC5422_p1 RrC5097_p2 RrC13937_p1 RrC2107_p3 RrC149_p3
RrC5308_p2 RrC12888_p2 RrC222_p3 RrC35_p1 RrC945_p1 RrC4020_p1 RrC3238_p2 RrC21521_p1 RrC300_p4 RrC17_p13 RrC737_p7 RrC1083_p7 RrC1473_p6 RrC6082_p3 RrC1999_p1 RrC811_p5 RrC20083_p1 RrC12173_p2 RrC1233_p4 RrC28677_p1 RrC7020_p1 RrC263_p4 RrC152_p2 RrC3747_p2 RrC7204_p1
RrC3258_p3 RrC473_p1 RrC950_p4 RrC497_p1 RrC2158_p1 RrC7781_p2 RrC1985_p4 RrC18948_p1 RrC8522_p2 RrC2521_p1 RrC1716_p3 RrC9225_p1 RrC4846_p2 RrC1217_p2 RrC3597_p2 RrC8172_p1 RrC17049_p1 RrC19085_p1 RrC2149_p3 RrC1919_p6 RrC5165_p2 RrC2636_p2 RrC241_p4 RrC6146_p1 RrC20013_p1
RrC4842_p1 RrC9902_p1 RrC1501_p2 RrC14905_p1 RrC236_p4 RrC4679_p3 RrC23208_p1 RrC1011_p1 RrC59_p4 RrC2500_p4 RrC391_p6 RrC5393_p3 RrC5054_p2 RrC15957_p1 RrC5885_p1 RrC519_p8 RrC432_p6 RrC1315_p4 RrC4845_p1 RrC13225_p2 RrC6315_p2 RrC17862_p1 RrC1433_p2 RrC17763_p1 RrC5438_p5
RrC1957_p2 RrC5740_p2 RrC3745_p4 RrC11702_p1 RrC1472_p4 RrC10951_p1 RrC3103_p5 RrC13955_p1 RrC4138_p3 RrC12786_p2 RrC1_p9 RrC8633_p2 RrC3471_p1 RrC2547_p1 RrC5645_p2 RrC372_p3 RrC1121_p6 RrC838_p4 RrC639_p4 RrC18316_p1 RrC71_p1 RrC10896_p3 RrC2479_p3 RrC27421_p1 RrC3052_p1
RrC1156_p4 RrC1642_p3 RrC8496_p1 RrC7999_p1 RrC9883_p1 RrC900_p6 RrC60_p8 RrC4772_p3 RrC196_p9 RrC125_p2 RrC3858_p2 RrC4625_p2 RrC8159_p1 RrC2729_p2 RrC3476_p2 RrC3927_p3 RrC1249_p1 RrC1_p11 RrC1046_p5 RrC3259_p2 RrC5614_p2 RrC8642_p1 RrC7121_p2 RrC15651_p1 RrC52_p6
RrC25463_p1 RrC903_p2 RrC22249_p2 RrC3109_p1 RrC1555_p2 RrC5664_p1 RrC7261_p3 RrC1364_p4 RrC4336_p4 RrC786_p3 RrC188_p1 RrC4729_p3 RrC14212_p1 RrC2920_p3 RrC2186_p3 RrC20870_p1 RrC909_p1 RrC41_p7 RrC1007_p1 RrC2555_p1 RrC1859_p1 RrC12327_p1 RrC424_p8 RrC5080_p1 RrC13008_p1
RrC17118_p1 RrC2918_p2 RrC23393_p1 RrC1359_p3 RrC13578_p1 RrC4192_p1 RrC13074_p3 RrC7978_p1 RrC16596_p1 RrC7955_p1 RrC1891_p2 RrC10542_p1 RrC3257_p2 RrC1118_p3 RrC232_p3 RrC11985_p1 RrC14686_p1 RrC548_p2 RrC405_p5 RrC365_p8 RrC2373_p5 RrC751_p3 RrC12595_p1 RrC13675_p1 RrC9054_p1
RrC18189_p2 RrC1735_p1 RrC9225_p2 RrC20065_p1 RrC9387_p1 RrC51107_p1 RrC3774_p1 RrC5275_p3 RrC15034_p1 RrC5133_p2 RrC7425_p3 RrC11363_p2 RrC27438_p1 RrC2580_p4 RrC17015_p1 RrC5635_p3 RrC5712_p1 RrC6054_p1 RrC22_p1 RrC14634_p1 RrC9368_p2 RrC37158_p1 RrC371_p9 RrC5643_p1 RrC21743_p1
RrC16_p13 RrC2432_p4 RrC4606_p3 RrC541_p2 RrC22380_p1 RrC732_p7 RrC294_p5 RrC908_p9 RrC17331_p1 RrC9467_p1 RrC5154_p3 RrC55_p15 RrC1048_p1 RrC710_p1 RrC3286_p1 RrC6655_p2 RrC2133_p2 RrC7590_p1 RrC3586_p3 RrC606_p10 RrC10317_p3 RrC1040_p2 RrC5172_p1 RrC37423_p1 RrC9688_p1
RrC25826_p1 RrC1120_p2 RrC1549_p5 RrC2188_p5 RrC5889_p1 RrC3653_p1 RrC4716_p2 RrC2537_p2 RrC29360_p1 RrC1285_p4 RrC5121_p1 RrC690_p2 RrC5097_p1 RrC1198_p6 RrC3545_p3 RrC8281_p3 RrC493_p3 RrC7505_p3 RrC3051_p1 RrC8247_p3 RrC1930_p4 RrC9310_p2 RrC7571_p2 RrC1160_p2 RrC4383_p1
RrC1010_p4 RrC6711_p1 RrC22628_p1 RrC6497_p1 RrC9847_p5 RrC13663_p1 RrC545_p3 RrC707_p4 RrC11211_p2 RrC67_p4 RrC296_p5 RrC7688_p2 RrC4250_p2 RrC16610_p1 RrC2008_p7 RrC8676_p1 RrC6163_p2 RrC4253_p1 RrC35407_p1 RrC3321_p2 RrC20347_p1 RrC46_p13 RrC2238_p4 RrC6720_p2 RrC1180_p2
RrC18116_p1 RrC2685_p3 RrC13751_p1 RrC9_p7 RrC24181_p1 RrC2226_p2 RrC13522_p2 RrC456_p2 RrC2165_p3 RrC1870_p2 RrC77_p2 RrC38_p6 RrC8397_p1 RrC3827_p4 RrC2068_p2 RrC2417_p5 RrC3490_p1 RrC6140_p1 RrC3193_p1 RrC1269_p4 RrC2510_p3 RrC9408_p1 RrC7365_p3 RrC10407_p1 RrC455_p6
RrC17310_p1 RrC26490_p1 RrC12762_p2 RrC10764_p1 RrC5560_p3 RrC5615_p3 RrC6544_p1 RrC7330_p2 RrC13069_p2 RrC33717_p1 RrC31970_p1 RrC893_p3 RrC1040_p6 RrC520_p5 RrC3825_p5 RrC235_p10 RrC22293_p1 RrC918_p2 RrC7124_p1 RrC5224_p2 RrC1704_p2 RrC2292_p2 RrC11296_p2 RrC7780_p1 RrC24774_p1
RrC659_p5 RrC18672_p1 RrC9985_p1 RrC4715_p1 RrC510_p3 RrC11797_p1 RrC4988_p2 RrC13371_p1 RrC19369_p1 RrC139_p1 RrC2763_p2 RrC25025_p1 RrC8053_p2 RrC2400_p1 RrC1697_p2 RrC2_p6 RrC135_p4 RrC3030_p4 RrC2735_p1 RrC2851_p3 RrC755_p1 RrC549_p2 RrC9408_p2 RrC7288_p2 RrC9971_p1
RrC4196_p2 RrC1947_p1 RrC30951_p1 RrC247_p9 RrC1911_p1 RrC1164_p3 RrC13585_p1 RrC397_p4 RrC7736_p1 RrC3825_p4 RrC375_p2 RrC39813_p1 RrC2360_p3 RrC2937_p4 RrC799_p5 RrC10871_p1 RrC6561_p1 RrC281_p9 RrC4081_p1 RrC60258_p1 RrC8121_p1 RrC22884_p1 RrC1019_p5 RrC11341_p1 RrC4724_p4
RrC15455_p1 RrC24977_p1 RrC1561_p3 RrC3044_p1 RrC18398_p2 RrC11330_p2 RrC451_p2 RrC15619_p2 RrC19546_p1 RrC4674_p1 RrC6001_p1 RrC1130_p1 RrC27715_p1 RrC6443_p1 RrC15618_p1 RrC4220_p2 RrC720_p1 RrC4060_p2 RrC11010_p1 RrC8730_p2 RrC85_p5 RrC1672_p3 RrC13006_p1 RrC525_p7 RrC335_p9
RrC2343_p5 RrC2514_p2 RrC2_p17 RrC12106_p2 RrC823_p3 RrC10628_p1 RrC4339_p2 RrC4758_p2 RrC39187_p1 RrC521_p2 RrC7799_p1 RrC4899_p1 RrC1036_p5 RrC554_p2 RrC7720_p1 RrC8696_p2 RrC8983_p1 RrC1457_p2 RrC17878_p2 RrC447_p6 RrC12731_p1 RrC6967_p2 RrC1574_p3 RrC20704_p1 RrC5227_p2
RrC6074_p3 RrC2243_p4 RrC11623_p1 RrC4895_p2 RrC4379_p1 RrC1050_p3 RrC570_p4 RrC701_p4 RrC6356_p1 RrC11605_p1 RrC2260_p4 RrC16115_p1 RrC170_p12 RrC17498_p1 RrC9833_p1 RrC12315_p3 RrC3058_p3 RrC39_p8 RrC308_p7 RrC110_p4 RrC4529_p2 RrC1788_p3 RrC6996_p2 RrC10959_p1 RrC6176_p1
RrC2634_p2 RrC286_p7 RrC1273_p3 RrC34097_p1 RrC3169_p3 RrC8351_p2 RrC5391_p2 RrC1822_p3 RrC4339_p1 RrC8146_p2 RrC22227_p1 RrC2166_p4 RrC6934_p2 RrC2552_p2 RrC14800_p1 RrC695_p1 RrC6689_p1 RrC686_p10 RrC17840_p1 RrC6511_p1 RrC2559_p2 RrC3280_p2 RrC1211_p2 RrC1883_p5 RrC585_p5
RrC3386_p3 RrC9342_p1 RrC16587_p2 RrC5637_p1 RrC22638_p1 RrC7270_p1 RrC943_p1 RrC250_p3 RrC14976_p1 RrC1055_p3 RrC441_p7 RrC6017_p2 RrC52_p3 RrC1252_p5 RrC25194_p1 RrC546_p6 RrC6244_p1 RrC2557_p3 RrC415_p4 RrC11528_p1 RrC12675_p2 RrC14049_p1 RrC596_p4 RrC859_p3 RrC1177_p3
RrC11259_p2 RrC6820_p2 RrC2837_p3 RrC109_p11 RrC1099_p6 RrC15949_p1 RrC479_p2 RrC165_p8 RrC321_p4 RrC3522_p2 RrC2926_p2 RrC586_p4 RrC6879_p1 RrC3159_p1 RrC12155_p2 RrC10887_p1 RrC8593_p1 RrC4911_p2 RrC15964_p1 RrC3420_p3 RrC25242_p1 RrC26281_p1 RrC11176_p1 RrC3159_p5 RrC12365_p1
RrC1003_p4 RrC59_p1 RrC10554_p1 RrC3997_p3 RrC3859_p3 RrC16491_p2 RrC1817_p3 RrC14070_p1 RrC10109_p1 RrC2241_p2 RrC6568_p2 RrC93_p7 RrC2378_p4 RrC6701_p4 RrC1756_p3 RrC7577_p1 RrC624_p8 RrC75_p4 RrC4960_p1 RrC5090_p2 RrC16238_p1 RrC9084_p1 RrC2875_p3 RrC9428_p1 RrC1778_p2
RrC3267_p1 RrC2933_p1 RrC5521_p2 RrC5558_p1 RrC8372_p2 RrC396_p9 RrC4396_p2 RrC177_p11 RrC20179_p1 RrC20397_p1 RrC453_p4 RrC8081_p1 RrC2140_p2 RrC2170_p4 RrC303_p2 RrC3457_p2 RrC6565_p1 RrC9382_p2 RrC1647_p2 RrC8650_p3 RrC918_p4 RrC1924_p5 RrC4021_p2 RrC2076_p3 RrC668_p1
RrC1051_p2 RrC16966_p1 RrC12988_p1 RrC6044_p4 RrC98_p8 RrC3856_p1 RrC6336_p2 RrC1906_p3 RrC3802_p1 RrC4713_p2 RrC27950_p1 RrC13247_p1 RrC7154_p1 RrC104_p9 RrC30_p12 RrC8263_p1 RrC15145_p1 RrC16764_p1 RrC3398_p2 RrC2879_p1 RrC6697_p1 RrC9155_p2 RrC1475_p4 RrC1401_p6 RrC7081_p2
RrC6022_p2 RrC4729_p1 RrC5149_p1 RrC7590_p2 RrC5322_p2 RrC40_p4 RrC1642_p1 RrC3448_p3 RrC145_p3 RrC2474_p4 RrC27853_p1 RrC12211_p1 RrC7913_p1 RrC1286_p3 RrC16134_p1 RrC22827_p1 RrC16064_p2 RrC22534_p1 RrC822_p3 RrC4697_p2 RrC1954_p1 RrC140_p1 RrC22765_p1 RrC9601_p1 RrC23260_p1
RrC17654_p1 RrC7099_p1 RrC712_p3 RrC43086_p1 RrC3682_p4 RrC5917_p2 RrC1530_p2 RrC12_p4 RrC5760_p4 RrC274_p3 RrC7459_p2 RrC256_p4 RrC39296_p1 RrC1481_p2 RrC8559_p1 RrC2501_p4 RrC1821_p5 RrC1095_p2 RrC18100_p2 RrC1696_p3 RrC1148_p6 RrC12879_p1 RrC2031_p4 RrC6154_p1 RrC2625_p3
RrC9089_p1 RrC354_p7 RrC17743_p2 RrC14643_p1 RrC29760_p1 RrC6356_p2 RrC11_p5 RrC616_p3 RrC5276_p1 RrC1683_p3 RrC2389_p1 RrC36_p5 RrC7326_p1 RrC2673_p1 RrC23883_p1 RrC8283_p1 RrC310_p4 RrC1328_p6 RrC3730_p2 RrC4917_p4 RrC1635_p2 RrC2372_p2 RrC21165_p1 RrC15658_p1 RrC1032_p3
RrC222_p8 RrC2066_p2 RrC3443_p3 RrC7267_p1 RrC18656_p1 RrC17727_p1 RrC32744_p1 RrC2850_p5 RrC2777_p3 RrC241_p8 RrC25_p13 RrC920_p2 RrC2081_p2 RrC2808_p4 RrC3765_p2 RrC844_p6 RrC1446_p4 RrC24720_p1 RrC1125_p4 RrC976_p3 RrC8354_p2 RrC3017_p4 RrC231_p3 RrC30_p14 RrC7281_p2
RrC696_p4 RrC2333_p1 RrC1537_p1 RrC2219_p3 RrC16946_p1 RrC4256_p1 RrC325_p9 RrC10795_p2 RrC739_p2 RrC28_p14 RrC7511_p3 RrC4570_p2 RrC17139_p2 RrC4825_p1 RrC5421_p1 RrC5290_p1 RrC5832_p2 RrC10467_p1 RrC2387_p4 RrC9514_p1 RrC9478_p1 RrC14437_p3 RrC21251_p1 RrC707_p5 RrC7883_p2
RrC6409_p3 RrC8339_p2 RrC2661_p2 RrC7225_p1 RrC3859_p2 RrC9_p12 RrC15626_p2 RrC1185_p1 RrC849_p7 RrC3677_p1 RrC346_p7 RrC3727_p1 RrC3062_p3 RrC21800_p1 RrC1496_p3 RrC165_p7 RrC3218_p2 RrC9018_p1 RrC144_p12 RrC6514_p3 RrC12353_p2 RrC1470_p5 RrC2902_p1 RrC13934_p1 RrC9970_p1
RrC5585_p1 RrC10022_p1 RrC1645_p6 RrC768_p2 RrC23491_p1 RrC1012_p1 RrC43812_p1 RrC174_p8 RrC2383_p4 RrC998_p6 RrC10616_p1 RrC678_p5 RrC15026_p1 RrC8870_p2 RrC1179_p6 RrC8113_p1 RrC19206_p2 RrC36738_p1 RrC16151_p1 RrC6518_p1 RrC2935_p6 RrC568_p6 RrC1359_p2 RrC1922_p2 RrC2391_p1
RrC295_p2 RrC21094_p1 RrC11119_p1 RrC391_p2 RrC1516_p7 RrC2990_p1 RrC23859_p1 RrC12911_p1 RrC8437_p1 RrC10126_p1 RrC3962_p2 RrC2190_p3 RrC21469_p1 RrC4864_p2 RrC24679_p1 RrC6845_p1 RrC2931_p3 RrC877_p6 RrC12028_p2 RrC3674_p1 RrC6708_p1 RrC755_p2 RrC2107_p2 RrC2816_p2 RrC2764_p2
RrC10089_p2 RrC1132_p2 RrC2822_p3 RrC22902_p1 RrC7825_p3 RrC1145_p5 RrC3645_p2 RrC413_p2 RrC19651_p1 RrC10974_p2 RrC1518_p5 RrC1529_p5 RrC4079_p2 RrC2167_p1 RrC4620_p2 RrC3556_p2 RrC4371_p1 RrC1261_p3 RrC345_p8 RrC1299_p2 RrC1178_p3 RrC9346_p1 RrC2018_p3 RrC5811_p2 RrC22973_p1
RrC1878_p2 RrC13171_p1 RrC2330_p3 RrC4350_p1 RrC3289_p2 RrC443_p1 RrC1038_p2 RrC1510_p5 RrC19097_p1 RrC28968_p2 RrC199_p9 RrC4570_p1 RrC39887_p1 RrC17240_p1 RrC14125_p1 RrC11220_p1 RrC199_p8 RrC198_p8 RrC5132_p3 RrC13862_p1 RrC3946_p4 RrC123_p12 RrC2627_p4 RrC17768_p1 RrC6214_p1
RrC5260_p2 RrC909_p4 RrC4553_p2 RrC7731_p3 RrC4634_p1 RrC3367_p4 RrC3178_p3 RrC1534_p3 RrC413_p11 RrC5319_p2 RrC5823_p1 RrC632_p3 RrC8890_p2 RrC30_p11 RrC8128_p2 RrC902_p2 RrC84_p1 RrC20821_p1 RrC1014_p2 RrC2368_p3 RrC6558_p3 RrC2681_p3 RrC6949_p2 RrC27438_p2 RrC385_p10
RrC580_p2 RrC1575_p3 RrC15278_p1 RrC21897_p1 RrC6577_p2 RrC7105_p2 RrC2313_p4 RrC4510_p3 RrC750_p1 RrC4594_p1 RrC110_p15 RrC7002_p2 RrC10285_p1 RrC1868_p2 RrC10050_p1 RrC19652_p1 RrC9525_p1 RrC1482_p3 RrC21700_p1 RrC714_p1 RrC5236_p1 RrC17819_p1 RrC2042_p1 RrC8947_p1 RrC18592_p1
RrC9949_p1 RrC25828_p1 RrC1820_p3 RrC12249_p1 RrC2266_p3 RrC7084_p2 RrC3834_p3 RrC2484_p5 RrC16797_p1 RrC2202_p4 RrC515_p7 RrC14741_p2 RrC5035_p3 RrC13059_p1 RrC11748_p1 RrC1811_p2 RrC7998_p1 RrC5357_p2 RrC2055_p3 RrC14212_p2 RrC425_p6 RrC2146_p3 RrC14903_p2 RrC2403_p2 RrC1461_p2
RrC2980_p1 RrC6204_p6 RrC2053_p1 RrC5298_p1 RrC2270_p1 RrC9431_p1 RrC22_p2 RrC2445_p4 RrC14943_p1 RrC8644_p1 RrC1184_p4 RrC1198_p5 RrC15160_p1 RrC7973_p1 RrC6426_p1 RrC211_p7 RrC1483_p1 RrC19473_p1 RrC120_p3 RrC551_p1 RrC2970_p1 RrC5691_p2 RrC14404_p1 RrC859_p7 RrC11391_p1
RrC21565_p1 RrC44_p4 RrC997_p4 RrC8228_p2 RrC23506_p1 RrC5625_p1 RrC168_p6 RrC852_p3 RrC23401_p1 RrC1966_p1 RrC15325_p1 RrC252_p5 RrC9412_p1 RrC13833_p1 RrC10249_p1 RrC2354_p1 RrC2520_p2 RrC595_p7 RrC15650_p1 RrC2110_p2 RrC14285_p1 RrC3967_p3 RrC3142_p1 RrC7959_p2 RrC10533_p1
RrC126_p1 RrC1555_p6 RrC884_p3 RrC3267_p4 RrC9529_p1 RrC3261_p2 RrC1367_p1 RrC14890_p1 RrC1854_p1 RrC1389_p1 RrC380_p1 RrC4447_p3 RrC16043_p1 RrC5949_p1 RrC4838_p3 RrC8441_p1 RrC7053_p1 RrC14208_p1 RrC3472_p1 RrC2270_p2 RrC1942_p1 RrC4028_p1 RrC606_p2 RrC1666_p1 RrC622_p1
RrC2046_p5 RrC28_p8 RrC867_p5 RrC1216_p3 RrC102_p11 RrC2305_p4 RrC5980_p2 RrC6291_p1 RrC7127_p1 RrC1969_p1 RrC4091_p1 RrC46028_p1 RrC1353_p1 RrC3385_p2 RrC11055_p2 RrC9258_p2 RrC6072_p1 RrC22595_p1 RrC8112_p1 RrC429_p2 RrC12067_p2 RrC201_p2 RrC964_p2 RrC1216_p4 RrC5406_p2
RrC9411_p1 RrC2103_p1 RrC1560_p5 RrC3757_p2 RrC30010_p1 RrC2830_p4 RrC5710_p1 RrC5344_p2 RrC32_p12 RrC2031_p6 RrC2848_p1 RrC1490_p2 RrC9422_p1 RrC1352_p3 RrC1810_p1 RrC6610_p1 RrC8058_p2 RrC11880_p1 RrC3283_p2 RrC3847_p4 RrC19673_p1 RrC14686_p2 RrC2573_p1 RrC79_p5 RrC378_p7
RrC19334_p1 RrC2440_p4 RrC6263_p1 RrC283_p9 RrC2262_p1 RrC8316_p1 RrC139_p3 RrC9102_p2 RrC559_p3 RrC771_p3 RrC6736_p1 RrC1897_p4 RrC1364_p1 RrC7027_p2 RrC13382_p1 RrC5897_p1 RrC1026_p1 RrC16718_p1 RrC27475_p1 RrC3228_p4 RrC10088_p1 RrC23_p12 RrC12145_p1 RrC9996_p1 RrC1906_p1
RrC552_p6 RrC1504_p1 RrC644_p1 RrC45_p9 RrC17880_p1 RrC1525_p6 RrC9322_p2 RrC1970_p3 RrC22060_p2 RrC1772_p1 RrC1320_p3 RrC10163_p2 RrC4450_p1 RrC9073_p1 RrC16829_p1 RrC8535_p1 RrC8494_p3 RrC3412_p1 RrC2626_p1 RrC15237_p1 RrC1509_p3 RrC23219_p1 RrC6257_p2 RrC46_p6 RrC124_p1
RrC164_p4 RrC11361_p1 RrC2740_p1 RrC6648_p1 RrC2668_p4 RrC3318_p3 RrC2696_p1 RrC1395_p4 RrC4992_p1 RrC3639_p4 RrC171_p6 RrC46_p4 RrC305_p6 RrC14226_p2 RrC1384_p3 RrC45_p12 RrC146_p2 RrC660_p4 RrC919_p1 RrC4022_p4 RrC3797_p1 RrC9358_p3 RrC2991_p3 RrC1787_p5 RrC4345_p1
RrC17164_p1 RrC11136_p1 RrC4759_p3 RrC2408_p1 RrC1260_p1 RrC4903_p3 RrC342_p1 RrC877_p3 RrC14238_p1 RrC3544_p1 RrC19782_p1 RrC2660_p3 RrC7089_p2 RrC4148_p2 RrC5783_p2 RrC4659_p1 RrC8678_p2 RrC12240_p1 RrC377_p8 RrC13_p2 RrC5306_p1 RrC613_p3 RrC128_p3 RrC24368_p1 RrC2799_p1
RrC3556_p1 RrC12572_p1 RrC1125_p1 RrC7355_p3 RrC3673_p2 RrC13807_p2 RrC1933_p4 RrC5601_p1 RrC3783_p4 RrC6833_p2 RrC5464_p2 RrC1378_p3 RrC675_p6 RrC7462_p1 RrC4325_p1 RrC6970_p1 RrC4165_p1 RrC4001_p3 RrC2750_p4 RrC1189_p1 RrC70_p7 RrC2071_p2 RrC1990_p1 RrC187_p2 RrC14278_p1
RrC153_p3 RrC9404_p1 RrC79_p10 RrC50978_p1 RrC18725_p1 RrC13509_p3 RrC460_p2 RrC2765_p3 RrC4195_p4 RrC1513_p3 RrC616_p6 RrC4441_p2 RrC8886_p2 RrC12397_p1 RrC1665_p1 RrC3749_p2 RrC30346_p1 RrC718_p4 RrC1767_p1 RrC582_p4 RrC8027_p1 RrC778_p3 RrC11120_p1 RrC151_p8 RrC16425_p3
RrC3867_p1 RrC14045_p2 RrC412_p8 RrC3377_p3 RrC1894_p2 RrC20103_p2 RrC8452_p1 RrC953_p1 RrC8065_p1 RrC7929_p1 RrC1382_p1 RrC15563_p1 RrC4651_p3 RrC12116_p2 RrC2433_p2 RrC116_p4 RrC7919_p1 RrC227_p6 RrC2937_p1 RrC13499_p1 RrC9036_p2 RrC6942_p2 RrC576_p3 RrC1876_p4 RrC3341_p4
RrC14172_p1 RrC10193_p1 RrC9046_p1 RrC8479_p2 RrC5328_p2 RrC4648_p3 RrC5114_p1 RrC63_p13 RrC2771_p2 RrC9059_p3 RrC111_p2 RrC344_p6 RrC6487_p1 RrC3638_p1 RrC6947_p3 RrC30477_p1 RrC10117_p1 RrC8387_p2 RrC2537_p1 RrC3156_p3 RrC7094_p1 RrC149_p6 RrC1389_p3 RrC2095_p1 RrC2009_p3
RrC3327_p3 RrC12495_p1 RrC6399_p1 RrC5501_p1 RrC5591_p2 RrC2977_p1 RrC1369_p2 RrC4133_p1 RrC809_p4 RrC6991_p1 RrC4303_p1 RrC12987_p1 RrC6300_p2 RrC21110_p1 RrC2729_p3 RrC7096_p1 RrC1139_p1 RrC7975_p1 RrC500_p4 RrC859_p6 RrC3824_p1 RrC1198_p1 RrC1180_p3 RrC176_p11 RrC170_p1
RrC2199_p3 RrC153_p6 RrC435_p5 RrC13928_p1 RrC20860_p1 RrC12586_p1 RrC23598_p1 RrC85_p7 RrC14_p1 RrC1470_p3 RrC17735_p1 RrC14599_p1 RrC1004_p3 RrC1064_p3 RrC1017_p5 RrC30_p8 RrC2746_p1 RrC21557_p2 RrC9550_p1 RrC30367_p1 RrC2775_p1 RrC16002_p2 RrC841_p5 RrC29751_p1 RrC3161_p1
RrC218_p4 RrC10907_p2 RrC2546_p3 RrC264_p1 RrC21354_p1 RrC2674_p1 RrC1777_p4 RrC19126_p1 RrC2364_p1 RrC5850_p1 RrC3568_p2 RrC12981_p1 RrC1958_p1 RrC8512_p2 RrC2148_p4 RrC508_p3 RrC1027_p1 RrC2_p9 RrC26187_p1 RrC1332_p1 RrC23990_p1 RrC682_p1 RrC250_p1 RrC7405_p1 RrC238_p4
RrC5220_p2 RrC246_p7 RrC921_p1 RrC2604_p2 RrC1014_p1 RrC1780_p3 RrC6314_p1 RrC80_p6 RrC7910_p2 RrC109_p10 RrC11485_p2 RrC463_p3 RrC36217_p1 RrC800_p4 RrC6598_p3 RrC231_p7 RrC4402_p1 RrC1666_p2 RrC8786_p2 RrC10087_p1 RrC5847_p1 RrC12709_p2 RrC10101_p1 RrC6643_p1 RrC186_p4
RrC115_p3 RrC4534_p3 RrC3454_p3 RrC18682_p1 RrC5405_p2 RrC11028_p1 RrC8613_p1 RrC3124_p2 RrC1719_p5 RrC3709_p3 RrC9133_p2 RrC1545_p6 RrC1246_p5 RrC22450_p2 RrC2184_p2 RrC28167_p1 RrC18915_p1 RrC748_p3 RrC21383_p2 RrC13266_p1 RrC634_p1 RrC63_p9 RrC1752_p2 RrC18462_p1 RrC33_p4
RrC1711_p6 RrC22356_p1 RrC3212_p2 RrC318_p2 RrC5703_p2 RrC1236_p2 RrC1429_p2 RrC378_p8 RrC6733_p1 RrC234_p2 RrC3010_p3 RrC6821_p2 RrC1193_p3 RrC16440_p1 RrC1645_p3 RrC10427_p1 RrC6965_p3 RrC6615_p2 RrC53455_p1 RrC814_p7 RrC6106_p1 RrC5011_p1 RrC3296_p1 RrC5998_p2 RrC10062_p1
RrC1717_p2 RrC1576_p2 RrC10480_p1 RrC1711_p2 RrC22138_p1 RrC1651_p4 RrC3414_p1 RrC601_p5 RrC6188_p1 RrC508_p5 RrC4301_p2 RrC4168_p1 RrC10700_p2 RrC7250_p2 RrC30180_p1 RrC3371_p3 RrC4863_p3 RrC346_p5 RrC4035_p3 RrC691_p5 RrC3527_p1 RrC1541_p3 RrC1291_p4 RrC5355_p1 RrC8635_p1
RrC4454_p2 RrC1681_p1 RrC18583_p1 RrC676_p2 RrC18811_p1 RrC6758_p2 RrC342_p3 RrC10310_p1 RrC6137_p2 RrC2483_p2 RrC1855_p1 RrC4225_p1 RrC1267_p3 RrC22202_p1 RrC996_p3 RrC9947_p2 RrC5627_p1 RrC2365_p2 RrC8211_p2 RrC6494_p2 RrC8185_p1 RrC4315_p1 RrC3500_p3 RrC2742_p2 RrC9528_p3
RrC5019_p2 RrC911_p2 RrC9230_p2 RrC10896_p2 RrC888_p3 RrC4656_p2 RrC17456_p2 RrC22_p10 RrC2415_p3 RrC617_p6 RrC3748_p2 RrC700_p7 RrC322_p8 RrC3441_p6 RrC8463_p1 RrC40464_p1 RrC5528_p3 RrC10256_p1 RrC503_p3 RrC4470_p2 RrC18475_p1 RrC2535_p1 RrC4961_p4 RrC2799_p5 RrC7389_p1
RrC1495_p3 RrC4040_p1 RrC583_p4 RrC107_p3 RrC176_p3 RrC359_p8 RrC25070_p1 RrC4905_p4 RrC1097_p2 RrC72_p2 RrC281_p7 RrC7687_p4 RrC7820_p1 RrC7073_p2 RrC445_p4 RrC1349_p2 RrC1853_p1 RrC5602_p1 RrC16316_p1 RrC5350_p2 RrC2912_p2 RrC6098_p1 RrC606_p11 RrC2746_p2 RrC639_p2
RrC1008_p5 RrC16380_p1 RrC469_p3 RrC12126_p1 RrC1595_p2 RrC522_p6 RrC3371_p2 RrC721_p2 RrC8271_p1 RrC2994_p2 RrC17193_p1 RrC8868_p1 RrC318_p6 RrC2129_p1 RrC8217_p1 RrC2039_p4 RrC56_p4 RrC327_p7 RrC1298_p1 RrC4796_p1 RrC13920_p2 RrC2161_p3 RrC1006_p2 RrC1606_p4 RrC4378_p1
RrC16456_p1 RrC23_p1 RrC602_p2 RrC4083_p5 RrC3623_p2 RrC3677_p2 RrC9045_p1 RrC23289_p2 RrC54_p13 RrC5428_p2 RrC15532_p1 RrC13154_p2 RrC15602_p2 RrC7556_p4 RrC234_p8 RrC2432_p1 RrC33_p6 RrC3648_p3 RrC3956_p2 RrC13650_p1 RrC83_p9 RrC1578_p2 RrC25930_p1 RrC13775_p1 RrC13575_p1
RrC581_p6 RrC10962_p1 RrC4668_p1 RrC5263_p2 RrC91_p2 RrC10761_p2 RrC3206_p2 RrC12571_p1 RrC12485_p2 RrC3479_p2 RrC9682_p2 RrC2304_p1 RrC915_p1 RrC14617_p1 RrC1657_p3 RrC4917_p2 RrC15128_p1 RrC577_p4 RrC588_p3 RrC7185_p3 RrC2879_p4 RrC4649_p3 RrC1338_p3 RrC5107_p3 RrC1923_p4
RrC11501_p1 RrC129_p1 RrC1406_p6 RrC769_p3 RrC2560_p3 RrC6258_p1 RrC17737_p1 RrC3651_p4 RrC21640_p1 RrC565_p6 RrC5360_p1 RrC17_p11 RrC21_p4 RrC7006_p2 RrC9784_p2 RrC5019_p1 RrC19433_p1 RrC4565_p2 RrC11655_p3 RrC12971_p1 RrC8368_p2 RrC5189_p4 RrC11934_p1 RrC139_p4 RrC5283_p1
RrC6279_p2 RrC9830_p1 RrC6851_p1 RrC3492_p1 RrC591_p10 RrC1650_p3 RrC2845_p2 RrC13563_p1 RrC1189_p3 RrC2901_p1 RrC12193_p1 RrC1038_p3 RrC3016_p1 RrC14919_p1 RrC7460_p3 RrC251_p2 RrC21065_p1 RrC14003_p1 RrC13861_p1 RrC8813_p3 RrC2261_p2 RrC2012_p1 RrC2799_p6 RrC13000_p2 RrC24029_p1
RrC12096_p1 RrC1114_p4 RrC1588_p3 RrC9568_p1 RrC208_p1 RrC43753_p1 RrC15075_p1 RrC3118_p3 RrC993_p5 RrC16647_p1 RrC23327_p1 RrC21537_p1 RrC7773_p1 RrC4098_p1 RrC3343_p1 RrC12918_p1 RrC10064_p1 RrC1641_p2 RrC764_p2 RrC5846_p2 RrC1150_p3 RrC7388_p1 RrC10974_p1 RrC12466_p3 RrC10288_p1
RrC1212_p2 RrC1257_p5 RrC380_p15 RrC2481_p4 RrC19500_p1 RrC432_p3 RrC3204_p2 RrC4587_p1 RrC44071_p1 RrC5047_p4 RrC2328_p1 RrC1142_p2 RrC1616_p2 RrC105_p2 RrC18614_p1 RrC2401_p2 RrC4188_p2 RrC169_p2 RrC5081_p1 RrC369_p4 RrC2043_p1 RrC3616_p3 RrC32912_p1 RrC19204_p1 RrC5811_p1
RrC4097_p3 RrC8392_p1 RrC11952_p1 RrC2600_p6 RrC201_p3 RrC8036_p3 RrC528_p6 RrC288_p3 RrC681_p3 RrC2600_p3 RrC3488_p2 RrC10165_p3 RrC7692_p1 RrC14303_p1 RrC317_p9 RrC1239_p4 RrC4123_p1 RrC9028_p1 RrC5316_p1 RrC804_p3 RrC3794_p2 RrC7993_p1 RrC14117_p3 RrC6014_p2 RrC952_p5
RrC17484_p1 RrC10427_p2 RrC4370_p1 RrC2143_p4 RrC29830_p1 RrC1088_p1 RrC2090_p3 RrC18904_p1 RrC7309_p3 RrC654_p3 RrC14381_p1 RrC6872_p1 RrC468_p10 RrC3124_p1 RrC12298_p1 RrC7996_p2 RrC3351_p3 RrC283_p8 RrC424_p1 RrC12445_p1 RrC9234_p2 RrC5990_p1 RrC1192_p1 RrC6563_p1 RrC8164_p2
RrC3534_p1 RrC618_p3 RrC5511_p1 RrC2624_p4 RrC10306_p1 RrC1377_p6 RrC403_p7 RrC2196_p2 RrC6708_p4 RrC2804_p2 RrC176_p7 RrC1243_p1 RrC2400_p5 RrC6122_p1 RrC17737_p2 RrC4924_p3 RrC13027_p1 RrC4758_p1 RrC17088_p1 RrC7420_p2 RrC1205_p2 RrC2019_p3 RrC10399_p2 RrC2768_p3 RrC14696_p1
RrC2453_p1 RrC106_p5 RrC1688_p6 RrC10358_p1 RrC55_p6 RrC17343_p1 RrC2309_p3 RrC23850_p1 RrC10092_p2 RrC4870_p1 RrC5697_p1 RrC1487_p1 RrC804_p7 RrC1850_p2 RrC8728_p1 RrC37571_p1 RrC628_p9 RrC156_p4 RrC2397_p4 RrC19172_p2 RrC872_p4 RrC23896_p2 RrC24773_p1 RrC7304_p2 RrC2013_p1
RrC23690_p1 RrC3073_p3 RrC254_p8 RrC6277_p2 RrC70_p9 RrC12992_p1 RrC24682_p1 RrC3354_p1 RrC20124_p1 RrC15109_p1 RrC5749_p1 RrC4162_p1 RrC3847_p3 RrC13946_p1 RrC3968_p1 RrC784_p2 RrC8506_p3 RrC394_p12 RrC14530_p2 RrC2888_p2 RrC1400_p4 RrC57028_p1 RrC7396_p1 RrC22288_p1 RrC19914_p1
RrC2086_p2 RrC2550_p3 RrC16850_p1 RrC4222_p1 RrC5578_p2 RrC7734_p1 RrC3129_p1 RrC690_p4 RrC9453_p1 RrC6699_p2 RrC5370_p2 RrC2288_p1 RrC1961_p5 RrC5739_p1 RrC287_p2 RrC7402_p1 RrC73_p7 RrC22654_p1 RrC7184_p1 RrC176_p9 RrC580_p1 RrC2660_p4 RrC2458_p2 RrC9485_p1 RrC411_p7
RrC12223_p1 RrC13156_p1 RrC195_p8 RrC1899_p2 RrC10263_p1 RrC10191_p1 RrC15022_p1 RrC12897_p1 RrC5256_p2 RrC11193_p2 RrC3149_p2 RrC5199_p3 RrC5968_p1 RrC9233_p2 RrC2291_p2 RrC6796_p1 RrC1369_p5 RrC862_p1 RrC3129_p3 RrC147_p3 RrC11248_p1 RrC1331_p4 RrC57166_p1 RrC8359_p1 RrC28796_p1
RrC3142_p4 RrC6363_p1 RrC8682_p1 RrC2430_p1 RrC598_p6 RrC2959_p1 RrC18526_p1 RrC26923_p1 RrC3647_p2 RrC9716_p1 RrC15819_p1 RrC5315_p3 RrC476_p4 RrC18294_p1 RrC16735_p1 RrC15989_p1 RrC3428_p2 RrC990_p6 RrC15621_p2 RrC8571_p1 RrC6210_p3 RrC10455_p2 RrC8029_p3 RrC9988_p1 RrC28968_p1
RrC875_p7 RrC3751_p1 RrC14317_p1 RrC2831_p3 RrC2951_p3 RrC778_p1 RrC2108_p7 RrC14992_p1 RrC10518_p1 RrC4770_p2 RrC3317_p4 RrC420_p5 RrC27_p4 RrC362_p6 RrC177_p4 RrC10831_p1 RrC1783_p2 RrC91_p3 RrC16580_p1 RrC3019_p1 RrC8947_p2 RrC16_p11 RrC358_p2 RrC360_p4 RrC5900_p3
RrC5392_p1 RrC16192_p1 RrC1724_p6 RrC521_p3 RrC288_p4 RrC569_p2 RrC14542_p1 RrC9774_p1 RrC1308_p5 RrC705_p5 RrC15006_p1 RrC51658_p1 RrC6009_p2 RrC514_p3 RrC6346_p1 RrC2515_p2 RrC117_p11 RrC8090_p1 RrC2481_p2 RrC7483_p1 RrC4483_p3 RrC17027_p1 RrC12794_p1 RrC4229_p2 RrC3317_p3
RrC2150_p1 RrC1692_p1 RrC662_p2 RrC4651_p2 RrC1747_p2 RrC1403_p1 RrC6026_p1 RrC342_p7 RrC16193_p2 RrC6769_p1 RrC453_p3 RrC7625_p1 RrC14763_p1 RrC1609_p4 RrC2797_p3 RrC34_p13 RrC1115_p3 RrC8173_p1 RrC8349_p2 RrC57_p8 RrC1469_p5 RrC914_p2 RrC10650_p2 RrC7052_p1 RrC882_p2
RrC4524_p1 RrC18927_p1 RrC1389_p2 RrC1526_p2 RrC4364_p1 RrC11696_p1 RrC11_p12 RrC1419_p2 RrC880_p3 RrC16258_p1 RrC2976_p2 RrC552_p3 RrC660_p3 RrC968_p7 RrC212_p4 RrC23080_p1 RrC12379_p1 RrC10494_p1 RrC2329_p4 RrC4660_p2 RrC9217_p1 RrC63_p10 RrC546_p2 RrC135_p2 RrC7200_p1
RrC10457_p1 RrC16687_p1 RrC44_p6 RrC3783_p1 RrC10890_p2 RrC1690_p3 RrC3086_p2 RrC9847_p2 RrC344_p9 RrC10413_p1 RrC8889_p1 RrC4025_p1 RrC388_p4 RrC5634_p3 RrC4675_p2 RrC2531_p6 RrC413_p6 RrC359_p4 RrC1904_p1 RrC2687_p2 RrC173_p1 RrC10857_p1 RrC4775_p1 RrC1246_p3 RrC18955_p1
RrC3553_p3 RrC19221_p1 RrC14515_p1 RrC25468_p1 RrC11646_p1 RrC6408_p3 RrC779_p8 RrC2779_p3 RrC8017_p2 RrC3258_p4 RrC954_p1 RrC2018_p1 RrC879_p1 RrC4423_p1 RrC3101_p4 RrC2831_p4 RrC11718_p2 RrC23852_p1 RrC1120_p7 RrC14015_p1 RrC719_p9 RrC11092_p1 RrC2_p4 RrC6039_p1 RrC975_p1
RrC392_p4 RrC1888_p2 RrC1910_p1 RrC988_p1 RrC7590_p3 RrC2122_p1 RrC6260_p3 RrC10233_p1 RrC25516_p1 RrC3117_p1 RrC24751_p1 RrC138_p2 RrC4635_p1 RrC354_p8 RrC39709_p1 RrC20222_p1 RrC129_p4 RrC3600_p3 RrC334_p6 RrC7247_p1 RrC2529_p2 RrC12308_p1 RrC879_p2 RrC5367_p1 RrC7972_p1
